# Sulfur relay system - Lactococcus garvieae Lg2
KEGG pathway lgv04122
Organism: Lactococcus garvieae Lg2 (Prokaryotes > Bacteria > Bacilli > Lactococcus)
The steps and any description are KEGG's general ones. This genome's genes are matched to them by orthology.
Class: Genetic Information Processing > Folding, sorting and degradation

Interactions and regulation (reference wiring, genes placed by orthology)
LCGL_0328 [iscS]/LCGL_1626 [iscS] activates LCGL_0252 [thiI].

Genes
LCGL_0328: cysteine desulphurase [K04487; EC 2.8.1.7]
LCGL_1626: aminotransferase [K04487; EC 2.8.1.7]
LCGL_1283: tRNA (5-methylaminomethyl-2-thiouridylate)-methyltransferase [K00566; EC 2.8.1.13]
LCGL_0252: thiamine biosynthesis protein [K03151; EC 2.8.1.4]
